# Fluorobenzoate degradation - Celerinatantimonas diazotrophica
KEGG pathway cdiz00364
Organism: Celerinatantimonas diazotrophica (Prokaryotes > Bacteria > other Gammaproteobacteria > Celerinatantimonas)
Genes are placed on KEGG's reference pathway by orthology. The organism may not use every step.
Class: Metabolism > Xenobiotics biodegradation and metabolism

## Reactions
  5-Fluoromuconolactone => 2-Maleylacetate. 5-Fluoromuconolactone + H2O <=> 2-Maleylacetate + Hydrofluoric acid (R08120, EC 3.1.1.45). Catalysed by carboxymethylenebutenolidase: clcD (CEDIAZO_03294).
  4-Fluoromuconolactone => 2-Maleylacetate. 4-Fluoromuconolactone + H2O <=> 2-Maleylacetate + Hydrofluoric acid (R08121, EC 3.1.1.45). Catalysed by carboxymethylenebutenolidase: clcD.
